# Lysine degradation - Bacillus bombysepticus
KEGG pathway bby00310
Organism: Bacillus bombysepticus (Prokaryotes > Bacteria > Bacilli > Bacillus)
Genes are placed on KEGG's reference pathway by orthology. The organism may not use every step.
Class: Metabolism > Amino acid metabolism

Reactions
5-Aminopentanoate <=> 5-Oxopentanoate. 5-Aminopentanoate + 2-Oxoglutarate <=> 5-Oxopentanoate + L-Glutamate (R02274, EC 2.6.1.48). Catalysed by 4-aminobutyrate aminotransferase / (S)-3-amino-2-methylpropionate transaminase / 5-aminovalerate transaminase: CY96_00950.
5-Oxopentanoate <=> Glutarate. 5-Oxopentanoate + NAD+ + H2O <=> Glutarate + NADH + H+ (R02401, EC 1.2.1.20). Catalysed by succinate-semialdehyde dehydrogenase / glutarate-semialdehyde dehydrogenase: gabD (CY96_00960).
Acetoacetyl-CoA => Acetyl-CoA. 2 Acetyl-CoA <=> CoA + Acetoacetyl-CoA (R00238, EC 2.3.1.9). Catalysed by acetyl-CoA C-acetyltransferase: CY96_19205, CY96_17120, CY96_25850.
L-Lysine <=> D-Lysine (R00460, EC 5.1.1.10). Catalysed by amino-acid racemase: CY96_22920, CY96_10015.
[Dihydrolipoyllysine-residue succinyltransferase] S-glutaryldihydrolipoyllysine => Glutaryl-CoA. Glutaryl-CoA + Enzyme N6-(dihydrolipoyl)lysine <=> CoA + [Dihydrolipoyllysine-residue succinyltransferase] S-glutaryldihydrolipoyllysine (R02571, EC 2.3.1.61). Catalysed by 2-oxoglutarate dehydrogenase E2 component (dihydrolipoamide succinyltransferase): CY96_05480.
Enzyme N6-(dihydrolipoyl)lysine => Enzyme N6-(lipoyl)lysine. Enzyme N6-(dihydrolipoyl)lysine + NAD+ <=> Enzyme N6-(lipoyl)lysine + NADH + H+ (R07618, EC 1.8.1.4). Catalysed by dihydrolipoyl dehydrogenase: acoL (CY96_12630), CY96_19905, CY96_18930.
L-Lysine <=> (3S)-3,6-Diaminohexanoate (R00461, EC 5.4.3.2). Catalysed by lysine 2,3-aminomutase: CY96_10380.
Acetoacetate + Butanoyl-CoA => Acetoacetyl-CoA. Butanoyl-CoA + Acetoacetate <=> Butanoic acid + Acetoacetyl-CoA (R01365, EC 2.8.3.9). Catalysed by acetate CoA/acetoacetate CoA-transferase alpha subunit: CY96_10355; acetate CoA/acetoacetate CoA-transferase beta subunit: CY96_10360.
D-Lysine <=> 6-Amino-2-oxohexanoate. D-Lysine + 2-Oxo acid <=> 6-Amino-2-oxohexanoate + D-Amino acid (R02851, EC 2.6.1.21). Catalysed by D-alanine transaminase: CY96_25210, CY96_10175.
4-Trimethylammoniobutanal => 4-Trimethylammoniobutanoate. 4-Trimethylammoniobutanal + NAD+ + H2O <=> 4-Trimethylammoniobutanoate + NADH + H+ (R03283, EC 1.2.1.3). Catalysed by aldehyde dehydrogenase (NAD+): CY96_05595, CY96_12925, CY96_16765.
